Organism: Manihot esculenta
Source: MapMan bin assignment (MapMan store resource 540)

Genes assigned to this bin (2):
- LOC110613545 (basic leucine zipper 19)
- LOC110626930 (basic leucine zipper 23)

MapMan bin: Nutrient uptake > transition metal homeostasis > regulation > zinc cation sensor protein (bZIP19/bZIP23)
Identifier: 25.4.2.4
Parent bin: Nutrient uptake > transition metal homeostasis > regulation
